MapMan bin: Amino acid metabolism > biosynthesis > glutamate family > arginine and ornithine transporter
Species: Populus trichocarpa
Database: MapMan bin assignment (PLAZA 5.0)
Identifier: 4.1.1.3
Parent bin: Amino acid metabolism > biosynthesis > glutamate family

Genes assigned to this bin (2):
- LOC18103050 (mitochondrial arginine transporter BAC1)
- LOC18097483 (mitochondrial arginine transporter BAC1)
